One subsystem of AGORA2 Barnesiella intestinihominis ERR2230085, a genome-scale metabolic model of Barnesiella intestinihominis ERR2230085, version 2.01: 3 reactions and 2 genes.

- glyoxylate + Water + Nicotinamide adenine dinucleotide → 2 proton + Nicotinamide adenine dinucleotide - reduced + oxalate(2-) in the cytosol. Glyoxylate Oxidase, encoded by ERR2230085.contigs.RAST.CDS.63.
- proton + (S)-lactaldehyde + Nicotinamide adenine dinucleotide - reduced ⇌ (S)-propane-1,2-diol + Nicotinamide adenine dinucleotide in the cytosol. lacaldehyde reductase (S-propane-1,2-diol forming) (EC 1.1.1.77), no gene assigned.
- 2-phosphonatoglycolate(3-) + Water → glycolate + hydrogenphosphate in the cytosol. Phosphoglycolate Phosphatase (EC 3.1.3.18), encoded by ERR2230085.contigs.RAST.CDS.87.

Genes: ERR2230085.contigs.RAST.CDS.63, ERR2230085.contigs.RAST.CDS.87

Subsystem: Glyoxylate and dicarboxylate metabolism